One subsystem of EMBL GEMs Gemmobacter aquatilis DSM 3857, a genome-scale metabolic model of Gemmobacter aquatilis DSM 3857: 3 reactions and 1 gene.
The model file names no subsystems; reactions are grouped by the subsystem or pathway that their identifiers have in BiGG, VMH, KEGG or MetaCyc, so a group may be only a fragment of its pathway.

reaction | equation | compartment | EC | gene rule | PMID
FMN reductase  NADPH dependent | FMN + H+ + NADPH => NADP+ + Flavin mononucleotide reduced | cytosol | - | - | -
NADH dehydrogenase  Menaquinone 7  no proton | H+ + NADH + Menaquinone 7 => NAD+ + Menaquinol 7 | cytosol | - | WP_091299479.1 | -
Nitrate reductase | 2 H+ [cytosol] + Nitrate [cytosol] + Menaquinol 7 [cytosol] => H2O [cytosol] + Nitrite [cytosol] + 2 H+ [extracellular space] + Menaquinone 7 [cytosol] | several | - | - | -

Subsystem: Membrane bioenergetics